Organism: Mus musculus
Source: Rat Genome Database disease ontology annotations
Evidence codes: ISO sequence orthology

Genes annotated directly (73):
- Rab3a (RAB3A, member RAS oncogene family): ISO from ClinVar PMID:25741868
- Vamp2 (vesicle-associated membrane protein 2): ISO from ClinVar PMID:25741868
- Ifih1 (interferon induced with helicase C domain 1): ISO from ClinVar PMID:25620204
- Ddx3x (DEAD box helicase 3, X-linked): ISO from ClinVar PMID:27159028
- Kcna3 (potassium voltage-gated channel, shaker-related subfamily, member 3): ISO from ClinVar PMID:25741868
- Grin2a (glutamate receptor, ionotropic, NMDA2A (epsilon 1)): ISO from ClinVar PMID:25741868
- Hibch (3-hydroxyisobutyryl-Coenzyme A hydrolase): ISO from ClinVar PMID:17160907
- Slc2a1 (solute carrier family 2 (facilitated glucose transporter), member 1): ISO from ClinVar PMID:21555602
- Mfsd8 (major facilitator superfamily domain containing 8): ISO from ClinVar PMID:17564970
- Chchd10 (coiled-coil-helix-coiled-coil-helix domain containing 10): ISO from ClinVar PMID:24934289
- Spg11 (SPG11, spatacsin vesicle trafficking associated): ISO from ClinVar PMID:18079167
- Atp8a2 (ATPase, aminophospholipid transporter-like, class I, type 8A, member 2): ISO from ClinVar PMID:25741868
- Mast3 (microtubule associated serine/threonine kinase 3): ISO from ClinVar PMID:25741868
- Mme (membrane metallo endopeptidase): ISO from ClinVar PMID:16199547
- Atxn7 (ataxin 7): ISO from CTD PMID:25664129
- Kcnq2 (potassium voltage-gated channel, subfamily Q, member 2): ISO from ClinVar PMID:25741868
- Uchl1 (ubiquitin carboxy-terminal hydrolase L1): ISO from ClinVar PMID:25741868
- Pigg (phosphatidylinositol glycan anchor biosynthesis, class G): ISO from ClinVar PMID:25741868
- Kbtbd13 (kelch repeat and BTB (POZ) domain containing 13): ISO from ClinVar PMID:25741868
- Gch1 (GTP cyclohydrolase 1): ISO from ClinVar PMID:15390021
- Pnpla6 (patatin-like phospholipase domain containing 6): ISO from ClinVar PMID:25033069
- Gm24407 (predicted gene, 24407): ISO from ClinVar PMID:25741868
- Pura (purine rich element binding protein A): ISO from ClinVar PMID:25741868
- Wwox (WW domain-containing oxidoreductase): ISO PMID:17803050
- Adcy5 (adenylate cyclase 5): ISO from ClinVar PMID:11310626
- Pus7 (pseudouridylate synthase 7): ISO from ClinVar PMID:25741868
- Atm: ISO from ClinVar PMID:11889466
- Polr3a (polymerase (RNA) III (DNA directed) polypeptide A): ISO from ClinVar PMID:21855841
- Pla2g6 (phospholipase A2, group VI): ISO from ClinVar PMID:16783378
- Hars1 (histidyl-tRNA synthetase 1): ISO from ClinVar PMID:25741868
- Cyp27a1 (cytochrome P450, family 27, subfamily a, polypeptide 1): ISO from ClinVar PMID:10406988
- Kcnc3 (potassium voltage gated channel, Shaw-related subfamily, member 3): ISO from ClinVar PMID:28492532
- Rfc1 (replication factor C (activator 1) 1): ISO from ClinVar PMID:25741868
- Rab11a (RAB11A, member RAS oncogene family): ISO from ClinVar PMID:25741868
- Chat (choline O-acetyltransferase): ISO from ClinVar PMID:25741868
- Scn2a (sodium channel, voltage-gated, type II, alpha): ISO from ClinVar PMID:25741868
- Chrnb1 (cholinergic receptor nicotinic beta 1 subunit): ISO from ClinVar PMID:17576681
- Myo7a (myosin VIIA): ISO from ClinVar PMID:25404053
- Ext1 (exostosin glycosyltransferase 1): ISO from ClinVar PMID:10713884
- Tuba1a (tubulin, alpha 1A): ISO from ClinVar PMID:18414213
- Itsn1 (intersectin 1 (SH3 domain protein 1A)): ISO from ClinVar PMID:25741868
- Polg (polymerase (DNA directed), gamma): ISO from ClinVar PMID:15477547
- Cacna1h (calcium channel, voltage-dependent, T type, alpha 1H subunit): ISO from ClinVar PMID:25741868
- Sptbn2 (spectrin beta, non-erythrocytic 2): ISO from ClinVar PMID:25741868
- Mecr (mitochondrial trans-2-enoyl-CoA reductase): ISO from ClinVar PMID:17576681
- Lhx2 (LIM homeobox protein 2): ISO from ClinVar PMID:25741868
- Des (desmin): ISO from ClinVar PMID:25741868
- Ankrd17 (ankyrin repeat domain 17): ISO from ClinVar PMID:25741868
- Ebf3 (early B cell factor 3): ISO from ClinVar PMID:25741868
- Eif2b5 (eukaryotic translation initiation factor 2B, subunit 5 epsilon): ISO from ClinVar PMID:25741868
- Npc1 (NPC intracellular cholesterol transporter 1): ISO from ClinVar PMID:10521290
- Stub1 (STIP1 homology and U-Box containing protein 1): ISO from ClinVar PMID:24719489
- Fa2h (fatty acid 2-hydroxylase): ISO from ClinVar PMID:15337768
- Cacna1b (calcium channel, voltage-dependent, N type, alpha 1B subunit): ISO from ClinVar PMID:25741868
- Snapc4 (small nuclear RNA activating complex, polypeptide 4): ISO from ClinVar PMID:36965478
- Rint1 (RAD50 interactor 1): ISO from ClinVar PMID:25741868
- Cacna1g (calcium channel, voltage-dependent, T type, alpha 1G subunit): ISO from ClinVar PMID:25741868
- Ctsa (cathepsin A): ISO from ClinVar PMID:25741868
- Frmd5 (FERM domain containing 5): ISO from ClinVar PMID:25741868
- Phactr1 (phosphatase and actin regulator 1): ISO from ClinVar PMID:25741868
- Rogdi (rogdi homolog): ISO from ClinVar PMID:25741868
- Tango2 (transport and golgi organization 2): ISO from ClinVar PMID:25741868
- Myt1l (myelin transcription factor 1-like): ISO from ClinVar PMID:25741868
- Col4a1 (collagen, type IV, alpha 1): ISO from ClinVar PMID:23225343
- Pafah1b1 (platelet-activating factor acetylhydrolase, isoform 1b, subunit 1): ISO from ClinVar PMID:11115846
- Yars1 (tyrosyl-tRNA synthetase 1): ISO from ClinVar PMID:25741868
- Sdha (succinate dehydrogenase complex, subunit A, flavoprotein (Fp)): ISO from ClinVar PMID:20484225
- Nubpl (nucleotide binding protein-like): ISO from ClinVar PMID:20818383
- Kif1a (kinesin family member 1A): ISO from ClinVar PMID:25741868
- Atp1a3 (ATPase, Na+/K+ transporting, alpha 3 polypeptide): ISO from ClinVar PMID:14499619
- Syne1 (spectrin repeat containing, nuclear envelope 1): ISO from ClinVar PMID:25741868
- Arsa (arylsulfatase A): ISO from ClinVar PMID:25741868
- Kctd7 (potassium channel tetramerisation domain containing 7): ISO from ClinVar PMID:25741868

Genes annotated directly: ISO from ClinVar (12):
Fitm2 Dock3 Wdr45 Med13l Kcnt1 Mboat7 Elovl4 Tcf4 Huwe1 Stxbp1 Tcf20 Pmpcb

Further genes annotated to more specific terms (1):
- Dhps (deoxyhypusine synthase)

Disease: Gait Ataxia
Impairment of the ability to coordinate the movements required for normal ambulation (WALKING) which may result from impairments of motor function or sensory feedback. This condition may be associated with BRAIN DISEASES (including CEREBELLAR DISEASES and BASAL GANGLIA DISEASES); SPINAL CORD DISEASES; or PERIPHERAL NERVOUS SYSTEM DISEASES.
Identifier: DOID:9002563
Synonyms: Ataxia of Gait; Cerebellar Gait; Cerebellar Gait Ataxia; Cerebellar Gait Ataxias; Cerebellar Gaits; Gait Ataxias
Parent terms: is a Ataxia; is a Neurologic Gait Disorders
Child terms with annotated genes: Neurodevelopmental Disorder with Seizures and Speech and Walking Impairment (1)
